Organism: Halobellus salinus. Proteins placed by automatic annotation (unreviewed entries).

Member: GTP cyclohydrolase IV (EC 3.5.4.39). Genes: mptA (GCM10008995_17330, A0A830EQT3)
  GTP + H2O = 7,8-dihydroneopterin 2',3'-cyclic phosphate + formate + diphosphate + H(+) [RHEA:25860]
Member: beta-ribofuranosylphenol 5'-phosphate synthase (EC 2.4.2.54). Genes: GCM10008995_27100 (A0A830EE78)
  5-phospho-alpha-D-ribose 1-diphosphate + 4-hydroxybenzoate + H(+) = 4-(beta-D-ribofuranosyl)phenol 5'-phosphate + CO2 + diphosphate [RHEA:48556]

Pathway: 5,6,7,8-tetrahydromethanopterin biosynthesis (cofactor biosynthesis) in Halobellus salinus.
